Organism: Camelimonas lactis. Proteins placed by automatic annotation (unreviewed entries).

Member: phenylacetate--CoA ligase (EC 6.2.1.30). Genes: EV666_1423 (A0A4R2GI77)
  2-phenylacetate + ATP + CoA = phenylacetyl-CoA + AMP + diphosphate [RHEA:20956]

Pathway: phenylacetate degradation (aromatic compound metabolism) in Camelimonas lactis.
